Protein lipoylation via exogenous pathway in Paenibacillus uliginis N3/975

Class: Protein modification. Proteins placed by automatic annotation (unreviewed entries).

Sub-pathway: protein N(6)-(lipoyl)lysine from lipoate
Step 1 of 2: lipoate--protein ligase (EC 6.3.1.20). Genes: SAMN05661091_1054 (A0A1X7GTB2), SAMN05661091_5038 (A0A1X7HQZ7)
  L-lysyl-[lipoyl-carrier protein] + (R)-lipoate + ATP = N(6)-[(R)-lipoyl]-L-lysyl-[lipoyl-carrier protein] + AMP + diphosphate + H(+) [RHEA:49288]
